Organism: Tripterygium wilfordii
Source: MapMan bin assignment (PLAZA 5.0)

Component ELF7/PAF1 (2):
TWI12G0488, TWI75G0851

Component VIP4/LEO1 (1):
TWI81G0494

Component VIP5/RTF1 (1):
TWI23G0181

Component VIP6/CTR9 (1):
TWI34G0082

Component CDC73/PHP (1):
TWI53G1185

Component VIP3/SKI8 (1):
TWI63G0393

MapMan bin: RNA biosynthesis > RNA polymerase II-dependent transcription > transcription elongation > PAF1C transcription initiation and elongation complex
Identifier: 15.3.5.1
Parent bin: RNA biosynthesis > RNA polymerase II-dependent transcription > transcription elongation
Child terms with annotated genes: RNA biosynthesis > RNA polymerase II-dependent transcription > transcription elongation > PAF1C transcription initiation and elongation complex > component ELF7/PAF1 (2); RNA biosynthesis > RNA polymerase II-dependent transcription > transcription elongation > PAF1C transcription initiation and elongation complex > component VIP4/LEO1 (1); RNA biosynthesis > RNA polymerase II-dependent transcription > transcription elongation > PAF1C transcription initiation and elongation complex > component VIP5/RTF1 (1); RNA biosynthesis > RNA polymerase II-dependent transcription > transcription elongation > PAF1C transcription initiation and elongation complex > component VIP6/CTR9 (1); RNA biosynthesis > RNA polymerase II-dependent transcription > transcription elongation > PAF1C transcription initiation and elongation complex > component CDC73/PHP (1); RNA biosynthesis > RNA polymerase II-dependent transcription > transcription elongation > PAF1C transcription initiation and elongation complex > component VIP3/SKI8 (1)
